starch degradation I

Organism: Zea mays Ms71
Source: MaizeGDB_E2P2_Ms71 E2P2 pathway table (computationally predicted pathway/genome database)
The source copy stores no step order; order and directions below are inferred from shared metabolites.

Identifier: PWY-842
Synonyms: starch mobilization
Pathway class: Sugar Biosynthesis; Polysaccharide Degradation
Linked pathways: β-D-glucose 6-phosphate -> pentose phosphate pathway -> glycolysis I (from glucose 6-phosphate)
Expected taxonomic range: Embryophyta
Evidence in the reference record: computational

Summary (from the reference record of this pathway):
General Background Plants accumulate and mobilize starch in both photosynthetic tissue (leaves) and non-photosynthetic storage tissues (such as tuber and seed endosperm). In leaves, starch is synthesized during the light period and is degraded during the dark period. In storage tissues, starch is degraded during tuber sprouting and seed germinating. Except for seed endosperm where starch degradation occurs in an acellular tissue, starch degradation generally occurs in the plastids (chloroplast of leaves and amyloplast of tubers) where starch accumulates. Isoforms of the starch degradation enzymes are also found and in many cases abundant in extra-plastidic subcellular locations in leaves and tubers. Their physiological functions are not well understood [PMID 20192737]. About This Pathway This pathway represents the starch degradation route present in the endosperm of cereal crops. Many details of the pathway as well as the relative importance of the four types of enzymes that contribute to this process, namely α-amylases, β-amylases, limit dextran debranching enzymes, and α-glucosidases, are still the subject of investigation and debate [PMID 20192737, 21098673].

Steps:
1. a linear malto-oligosaccharide + H2O <=> β-maltose (EC 3.2.1.2; RXN-15909)
   enzyme: beta-amylase, encoded by Zm00035ab003770, Zm00035ab017520, Zm00035ab024390, Zm00035ab045150, Zm00035ab109480, Zm00035ab122240, Zm00035ab215660, Zm00035ab229390, Zm00035ab319550, Zm00035ab336740, Zm00035ab343300, Zm00035ab352430, Zm00035ab405410, Zm00035ab409460
2. maltose + H2O => 2 D-glucopyranose (EC 3.2.1.20; RXN-15910)
   enzyme: alpha-glucosidase, encoded by Zm00035ab147620, Zm00035ab284320, Zm00035ab317490

Genes (17): Zm00035ab003770, Zm00035ab017520, Zm00035ab024390, Zm00035ab045150, Zm00035ab109480, Zm00035ab122240, Zm00035ab215660, Zm00035ab229390, Zm00035ab319550, Zm00035ab336740, Zm00035ab343300, Zm00035ab352430, Zm00035ab405410, Zm00035ab409460, Zm00035ab147620, Zm00035ab284320, Zm00035ab317490
